Organism: Phocaeicola vulgatus ATCC 8482. Proteins placed by automatic annotation (unreviewed entries).

Sub-pathway: GDP-L-fucose from GDP-alpha-D-mannose
Step 2 of 2: GDP-L-fucose synthase (EC 1.1.1.271). Genes: fcl (BVU_2651, A6L3N9), fcl (BVU_3945, A6L784)
  GDP-beta-L-fucose + NADP(+) = GDP-4-dehydro-alpha-D-rhamnose + NADPH + H(+) [RHEA:18885]

Pathway: GDP-L-fucose biosynthesis via de novo pathway (nucleotide-sugar biosynthesis) in Phocaeicola vulgatus ATCC 8482.
